# Fructose and mannose metabolism - Thamnophis sirtalis (common garter snake)
KEGG pathway tsr00051
Organism: Thamnophis sirtalis (common garter snake) (Eukaryotes > Animals > Reptiles > Squamata)
The steps and any description are KEGG's general ones. This genome's genes are matched to them by orthology.
Only part of this genome's gene assignments is listed here.
Class: Metabolism > Carbohydrate metabolism

GDP-Man biosynthesis, Man => GDP-Man (module M01015, complete in this genome)
(1) D-Mannose => D-Mannose 6-phosphate. ATP + D-Mannose <=> ADP + D-Mannose 6-phosphate (R01326, EC 2.7.1.1). Catalysed by hexokinase: 106539501, 106541043, HK3 (106549297), HKDC1 (106551319), HK1 (106551888).
(2) D-Mannose 6-phosphate <=> D-Mannose 1-phosphate (R01818, EC 5.4.2.8). Catalysed by phosphomannomutase: PMM1 (106537811), PMM2 (106555525).
(3) D-Mannose 1-phosphate => GDP-mannose. GTP + D-Mannose 1-phosphate <=> Diphosphate + GDP-mannose (R00885, EC 2.7.7.13). Catalysed by mannose-1-phosphate guanylyltransferase: GMPPB (106541890), GMPPA (106554877).

Further reactions
  D-Fructose 6-phosphate <=> D-Mannose 6-phosphate. D-Mannose 6-phosphate <=> D-Fructose 6-phosphate (R00772, EC 5.3.1.8). Catalysed by mannose-6-phosphate isomerase: MPI (106549481).
  D-Fructose => D-Fructose 6-phosphate. ATP + D-Fructose <=> ADP + D-Fructose 6-phosphate (R00760, EC 2.7.1.1). Catalysed by hexokinase: 106539501, 106541043, HK3, HKDC1, HK1.
  D-Fructose 6-phosphate => D-Fructose 1,6-bisphosphate. ATP + D-Fructose 6-phosphate <=> ADP + D-Fructose 1,6-bisphosphate (R00756, EC 2.7.1.11). Catalysed by 6-phosphofructokinase 1: PFKL (106537603), PFKP (106543787), PFKM (106552271).
  D-Fructose 1,6-bisphosphate => D-Fructose 6-phosphate. D-Fructose 1,6-bisphosphate + H2O <=> D-Fructose 6-phosphate + Orthophosphate (R00762, EC 3.1.3.11). Catalysed by fructose-1,6-bisphosphatase I: 106550964, 106550965.
  D-Fructose 1,6-bisphosphate <=> D-Glyceraldehyde 3-phosphate. D-Fructose 1,6-bisphosphate <=> Glycerone phosphate + D-Glyceraldehyde 3-phosphate (R01068, EC 4.1.2.13). Catalysed by fructose-bisphosphate aldolase, class I: ALDOA (106546547), ALDOB (106552645), 106556343.
  D-Glyceraldehyde 3-phosphate <=> Glycerone phosphate (R01015, EC 5.3.1.1). Catalysed by triosephosphate isomerase (TIM): TPI1 (106552425).
  beta-D-Fructose 2,6-bisphosphate => D-Fructose 6-phosphate. beta-D-Fructose 2,6-bisphosphate + H2O <=> D-Fructose 6-phosphate + Orthophosphate (R00763, EC 3.1.3.46). Catalysed by fructose-2,6-bisphosphatase: TIGAR (106540009); 6-phosphofructo-2-kinase / fructose-2,6-biphosphatase 1: PFKFB1 (106552706); 6-phosphofructo-2-kinase / fructose-2,6-biphosphatase 2: PFKFB2 (106540489); 6-phosphofructo-2-kinase / fructose-2,6-biphosphatase 4: PFKFB4 (106550043).
  D-Fructose => D-Fructose 1-phosphate. ATP + D-Fructose <=> ADP + D-Fructose 1-phosphate (R00866, EC 2.7.1.3). Catalysed by ketohexokinase: KHK (106545882).
  D-Fructose 1-phosphate <=> Glycerone phosphate + D-Glyceraldehyde (R02568, EC 4.1.2.13). Catalysed by fructose-bisphosphate aldolase, class I: ALDOA, ALDOB, 106556343.
  D-Glyceraldehyde => D-Glyceraldehyde 3-phosphate. ATP + D-Glyceraldehyde <=> ADP + D-Glyceraldehyde 3-phosphate (R01059, EC 2.7.1.28). Catalysed by triose/dihydroxyacetone kinase / FAD-AMP lyase (cyclizing): TKFC (106550283).
  beta-D-Fructose 2,6-bisphosphate => beta-D-Fructose 6-phosphate. beta-D-Fructose 2,6-bisphosphate + H2O <=> beta-D-Fructose 6-phosphate + Orthophosphate (R02731, EC 3.1.3.46). Catalysed by fructose-2,6-bisphosphatase: TIGAR.
  D-Sorbitol <=> D-Fructose. D-Sorbitol + NAD+ <=> D-Fructose + NADH + H+ (R00875, EC 1.1.1.14). Catalysed by L-iditol 2-dehydrogenase: SORD (106540067).
  D-Sorbitol <=> alpha-D-Glucose. D-Sorbitol + NADP+ <=> alpha-D-Glucose + NADPH + H+ (R01787, EC 1.1.1.21). Catalysed by aldehyde reductase: 106551076.
  L-Fucose => L-Fucose 1-phosphate. ATP + L-Fucose <=> ADP + L-Fucose 1-phosphate (R03161, EC 2.7.1.52). Catalysed by fucokinase: FCSK (106547771).
  L-Fucose 1-phosphate <=> GDP-L-fucose. GTP + L-Fucose 1-phosphate <=> Diphosphate + GDP-L-fucose (R01951, EC 2.7.7.30). Catalysed by fucose-1-phosphate guanylyltransferase: FPGT (106540235).
  L-Fucose => L-Fucono-1,5-lactone. L-Fucose + NAD+ <=> L-Fucono-1,5-lactone + NADH + H+ (R08926, EC 1.1.1.122). Catalysed by D-threo-aldose 1-dehydrogenase: HSD17B14 (106538707).
  L-Fuconate => 2-Dehydro-3-deoxy-L-fuconate. L-Fuconate <=> 2-Dehydro-3-deoxy-L-fuconate + H2O (R03688, EC 4.2.1.68). Catalysed by L-fuconate dehydratase: ENOSF1 (106551939).

Modules complete in this genome
  GDP-Man biosynthesis, Man => GDP-Man (M01015)
  GDP-Man biosynthesis, Fru-6P => GDP-Man (M01000)
